Thiamine biosynthesis in Acetohalobium arabaticum DSM 5501

Genome GCF_000144695.1 (Clostridia); 9 of 11 orthologous groups present.

- ThiC, 4-amino-2-methyl-5-hydroxymethylpyrimidine (HMP) synthase ThiC (COG0422; EC 4.1.99.17): acear_RS04065 (WP_013277743.1, 426 aa), acear_RS04070 (WP_013277744.1, 425 aa), acear_RS10395 (WP_013278978.1, 427 aa)
  5-amino-1-(5-phospho-beta-D-ribosyl)imidazole + S-adenosyl-L-methionine = 4-amino-2-methyl-5-(phosphooxymethyl)pyrimidine + CO + 5'-deoxyadenosine + formate + L-methionine + 3 H(+)
- ThiD, Hydroxymethylpyrimidine/phosphomethylpyrimidine kinase (COG0351; EC 2.7.1.49;EC 2.7.4.7): acear_RS10410 (WP_013278981.1, 263 aa)
  4-amino-5-hydroxymethyl-2-methylpyrimidine + ATP = 4-amino-2-methyl-5-(phosphooxymethyl)pyrimidine + ADP + H(+); 4-amino-2-methyl-5-(phosphooxymethyl)pyrimidine + ATP = 4-amino-2-methyl-5-(diphosphooxymethyl)pyrimidine + ADP
- ThiS, Sulfur carrier protein ThiS (COG2104): acear_RS08110 (WP_013278521.1, 66 aa)
- ThiE, Thiamine monophosphate synthase (COG0352; EC 2.5.1.3): acear_RS08125 (WP_013278524.1, 211 aa), acear_RS10405 (WP_013278980.1, 213 aa)
  (1) 2-[(2R,5Z)-2-carboxy-4-methylthiazol-5(2H)-ylidene]ethyl phosphate + 4-amino-2-methyl-5-(diphosphooxymethyl)pyrimidine + 2 H(+) = thiamine phosphate + CO2 + diphosphate. (2) 2-(2-carboxy-4-methylthiazol-5-yl)ethyl phosphate + 4-amino-2-methyl-5-(diphosphooxymethyl)pyrimidine + 2 H(+) = thiamine phosphate + CO2 + diphosphate. (3) 4-methyl-5-(2-phosphooxyethyl)-thiazole + 4-amino-2-methyl-5-(diphosphooxymethyl)pyrimidine + H(+) = thiamine phosphate + diphosphate
- ThiI, Adenylyl- and sulfurtransferase ThiI (COG0301; EC 2.8.1.4): acear_RS06630 (WP_013278243.1, 391 aa)
  [ThiI sulfur-carrier protein]-S-sulfanyl-L-cysteine + a uridine in tRNA + 2 reduced [2Fe-2S]-[ferredoxin] + ATP + H(+) = [ThiI sulfur-carrier protein]-L-cysteine + a 4-thiouridine in tRNA + 2 oxidized [2Fe-2S]-[ferredoxin] + AMP + diphosphate
- ThiG, Thiazole synthase ThiGH, ThiG subunit (COG2022; EC 2.8.1.10): acear_RS08115 (WP_013278522.1, 256 aa)
  [ThiS sulfur-carrier protein]-C-terminal-Gly-aminoethanethioate + 2-iminoacetate + 1-deoxy-D-xylulose 5-phosphate = [ThiS sulfur-carrier protein]-C-terminal Gly-Gly + 2-[(2R,5Z)-2-carboxy-4-methylthiazol-5(2H)-ylidene]ethyl phosphate + 2 H2O + H(+)
- ThiH, 2-iminoacetate synthase ThiH (COG1060; EC 4.1.99.19): acear_RS02760 (WP_013277499.1, 365 aa), acear_RS02770 (WP_013277501.1, 359 aa), acear_RS06400 (WP_013278196.1, 499 aa), acear_RS08120 (WP_013278523.1, 366 aa)
  L-tyrosine + S-adenosyl-L-methionine + NADPH = 2-iminoacetate + 4-methylphenol + 5'-deoxyadenosine + L-methionine + NADP(+)
- ThiM, Hydroxyethylthiazole kinase (COG2145; EC 2.7.1.50): acear_RS10400 (WP_013278979.1, 261 aa)
  5-(2-hydroxyethyl)-4-methylthiazole + ATP = 4-methyl-5-(2-phosphooxyethyl)-thiazole + ADP + H(+)
- ThiN, Thiamine pyrophosphokinase (COG1564; EC 2.7.6.2): acear_RS06155 (WP_013278149.1, 216 aa)
  thiamine + ATP = thiamine diphosphate + AMP + H(+)
Not found in this genome: ThiL (COG0611), ThiR (COG1992)
